# Glycerophospholipid metabolism - Methanosalsum zhilinae
KEGG pathway mzh00564
Organism: Methanosalsum zhilinae (Prokaryotes > Archaea > Methanobacteriota > Methanosalsum)
Derived from the reference map by orthology, which does not show that the pathway is active here.
Class: Metabolism > Lipid metabolism

[Reactions]
  Phosphatidylserine => Phosphatidylethanolamine. Phosphatidylserine <=> Phosphatidylethanolamine + CO2 (R02055, EC 4.1.1.65). Catalysed by phosphatidylserine decarboxylase: Mzhil_1682.
  Glycerone phosphate => sn-Glycerol 1-phosphate. sn-Glycerol 1-phosphate + NAD+ <=> Glycerone phosphate + NADH + H+ (R05679, EC 1.1.1.261). Catalysed by glycerol-1-phosphate dehydrogenase [NAD(P)+]: Mzhil_0474.
  sn-Glycerol 1-phosphate => 3-(O-Geranylgeranyl)-sn-glycerol 1-phosphate. Geranylgeranyl diphosphate + sn-Glycerol 1-phosphate <=> Diphosphate + 3-(O-Geranylgeranyl)-sn-glycerol 1-phosphate (R04158, EC 2.5.1.41). Catalysed by phosphoglycerol geranylgeranyltransferase: Mzhil_0369.
  3-(O-Geranylgeranyl)-sn-glycerol 1-phosphate => 2,3-Bis-(O-geranylgeranyl)-sn-glycerol 1-phosphate. Geranylgeranyl diphosphate + 3-(O-Geranylgeranyl)-sn-glycerol 1-phosphate <=> Diphosphate + 2,3-Bis-(O-geranylgeranyl)-sn-glycerol 1-phosphate (R04520, EC 2.5.1.42). Catalysed by geranylgeranylglycerol-phosphate geranylgeranyltransferase: Mzhil_0387.
  2,3-Bis-(O-geranylgeranyl)-sn-glycerol 1-phosphate => CDP-2,3-bis-(O-geranylgeranyl)-sn-glycerol. CTP + 2,3-Bis-(O-geranylgeranyl)-sn-glycerol 1-phosphate <=> Diphosphate + CDP-2,3-bis-(O-geranylgeranyl)-sn-glycerol (R08966, EC 2.7.7.67). Catalysed by CDP-2,3-bis-(O-geranylgeranyl)-sn-glycerol synthase: Mzhil_0625.
  CDP-2,3-bis-(O-geranylgeranyl)-sn-glycerol => 2,3-Bis-(O-geranylgeranyl)-sn-glycero-1-phospho-L-serine. CDP-2,3-bis-(O-geranylgeranyl)-sn-glycerol + L-Serine <=> CMP + 2,3-Bis-(O-geranylgeranyl)-sn-glycero-1-phospho-L-serine (R10255, EC 2.7.8.38). Catalysed by archaetidylserine synthase: Mzhil_1683.
  2,3-Bis-(O-geranylgeranyl)-sn-glycerol 1-phosphate => 2,3-Bis-(O-phytanyl)-sn-glycerol 1-phosphate. 2,3-Bis-(O-phytanyl)-sn-glycerol 1-phosphate + 8 NAD+ <=> 2,3-Bis-(O-geranylgeranyl)-sn-glycerol 1-phosphate + 8 NADH + 8 H+ (R10325, EC 1.3.1.101). Catalysed by digeranylgeranylglycerophospholipid reductase: Mzhil_1608, Mzhil_0235, Mzhil_0683, Mzhil_0513.
  2,3-Bis-(O-geranylgeranyl)-sn-glycerol 1-phosphate => 2,3-Bis-(O-phytanyl)-sn-glycerol 1-phosphate. 2,3-Bis-(O-phytanyl)-sn-glycerol 1-phosphate + 8 NADP+ <=> 2,3-Bis-(O-geranylgeranyl)-sn-glycerol 1-phosphate + 8 NADPH + 8 H+ (R10326, EC 1.3.1.101). Catalysed by digeranylgeranylglycerophospholipid reductase: Mzhil_1608, Mzhil_0235, Mzhil_0683, Mzhil_0513.
  2,3-Bis-(O-geranylgeranyl)-sn-glycerol 1-phosphate => 2,3-Bis-(O-phytanyl)-sn-glycerol 1-phosphate. 2,3-Bis-(O-phytanyl)-sn-glycerol 1-phosphate + Acceptor <=> 2,3-Bis-(O-geranylgeranyl)-sn-glycerol 1-phosphate + Reduced acceptor (R10331, EC 1.3.7.11). Catalysed by digeranylgeranylglycerophospholipid reductase: Mzhil_1608, Mzhil_0235, Mzhil_0683, Mzhil_0513.
  Glycerone phosphate => sn-Glycerol 1-phosphate. sn-Glycerol 1-phosphate + NADP+ <=> Glycerone phosphate + NADPH + H+ (R05680, EC 1.1.1.261). Catalysed by glycerol-1-phosphate dehydrogenase [NAD(P)+]: Mzhil_0474.
